A KEGG organism pathway
Organism: Haemaphysalis longicornis (longhorned tick) (Eukaryotes > Animals > other Arthropods > Chelicerates)
Derived from the reference map by orthology, which does not show that the pathway is active here.
Only part of this genome's gene assignments is listed here.

Interactions and regulation (reference wiring, genes placed by orthology)
- Sec13 inhibits Nprl3.
- Nprl3 inhibits Raga-b.
- Vha55 group (Vha55, Vha26, Vhasfd, 144178230 [ATPeV1A]) activates Lamtor2/144173840 [LAMTOR3].
- Lamtor2/144173840 [LAMTOR3] activates Raga-b.
- Raga-b activates Mtor.
- Mtor binds Lst8.
- Mtor activates S6k by phosphorylation.
- S6k activates Rps6 by phosphorylation.
- Rheb activates Mtor.
- 144144661 [PIK3CA_B_D] activates Phosphatidylinositol-3,4,5-trisphosphate.
- 144144661 [PIK3CA_B_D] activates Mtor by phosphorylation.
- Mtor activates 144159053 [RHOA] by phosphorylation.

Genes
- 144144661: phosphatidylinositol-4,5-bisphosphate 3-kinase catalytic subunit alpha/beta/delta [K00922; EC 2.7.1.153]
- Vhasfd (144169610): V-type H+-transporting ATPase subunit H [K02144]
- 144178230: V-type H+-transporting ATPase subunit A [K02145; EC 7.1.2.2]
- Vha55 (144156006): V-type H+-transporting ATPase subunit B [K02147]
- Vha26 (144142323): V-type H+-transporting ATPase subunit E [K02150]
- 144155787: frizzled 1/7 [K02432]
- Rps6 (144145275): small subunit ribosomal protein S6e [K02991]
- Drk (144138835): growth factor receptor-bound protein 2 [K04364]
- 144173840: ragulator complex protein LAMTOR3 [K04370]
- Rl (144145959): mitogen-activated protein kinase 1/3 [K04371; EC 2.7.11.24]
- 144159053: Ras homolog gene family, member A [K04513]
- S6k (144146941): ribosomal protein S6 kinase beta [K04688; EC 2.7.11.1]
- Mtor (144144916): serine/threonine-protein kinase mTOR [K07203; EC 2.7.11.1]
- Rheb (144178479): Ras homolog enriched in brain [K07208]
- Ras85d (144162564): GTPase KRas [K07827]
- Lst8 (144137819): target of rapamycin complex subunit LST8 [K08266]
- Mo25 (144170203): calcium binding protein 39 [K08272]
- Sec13 (144170210): protein transport protein SEC13 [K14004]
- Raga-b (144169063): Ras-related GTP-binding protein A/B [K16185]
- Lamtor2 (144137863): ragulator complex protein LAMTOR2 [K20398]
- Nprl3 (144137847): nitrogen permease regulator 3 [K20406]

The pathway described above: mTOR signaling pathway - Haemaphysalis longicornis (longhorned tick)
KEGG pathway hlg04150
Class: Environmental Information Processing > Signal transduction

The mammalian (mechanistic) target of rapamycin (mTOR) is a highly conserved serine/threonine protein kinase, which exists in two complexes termed mTOR complex 1 (mTORC1) and 2 (mTORC2). mTORC1 contains mTOR, Raptor, PRAS40, Deptor, mLST8, Tel2 and Tti1. mTORC1 is activated by the presence of growth factors, amino acids, energy status, stress and oxygen levels to regulate several biological processes, including lipid metabolism, autophagy, protein synthesis and ribosome biogenesis. On the other hand, mTORC2, which consists of mTOR, mSin1, Rictor, Protor, Deptor, mLST8, Tel2 and Tti1, responds to growth factors and controls cytoskeletal organization, metabolism and survival.
